Biofilm formation - Pseudomonas aeruginosa - Pseudomonas glycinae
KEGG pathway pgy02025
Organism: Pseudomonas glycinae (Prokaryotes > Bacteria > other Gammaproteobacteria > Pseudomonas)
Derived from the reference map by orthology, which does not show that the pathway is active here.
Class: Cellular Processes > Cellular community - prokaryotes

Surface colonization and subsequent biofilm formation and development provide numerous advantages to microorganisms. The main key actors relevant in the regulation of biofilm formation by Pseudomonas aeruginosa include cAMP/Vfr signaling, quorum sensing (QS) systems, Gac/Rsm pathway, and c-di-GMP signaling. cAMP/Vfr signaling regulates the transcription of hundreds of genes encoding diverse virulence factors, including the type 2 secretion system and type 3 secretion system and their associated toxins, type IV pili, and flagella. It is demonstrated that the accumulation of cAMP inhibits the attachment phase of biofilm formation. The QS systems are arranged hierarchically with the las system positively regulating both the rhl and PQS systems. These three QS systems are involved in the regulation of virulence factor production, biofilm maturation, and motility phenotypes. GacS/GacA two-component system is promoting the expression of two small regulatory RNAs, RsmY and RsmZ, which sequester the translational repressor RsmA. Titration of RsmA induces the production of sessile and biofilm determinants, whereas free RsmA leads to a planktonic and more virulent lifestyle. c-di-GMP is a ubiquitous bacterial second messenger. Synthesis and degradation of c-di-GMP is facilitated by diguanylate cyclases (DGC) and phosphodiesterases (PDE). High intracellular levels of c-di-GMP evoke the processes leading to the production of biofilm matrix, while a decrease in its level causes an increase in cell motility and transition into the planktonic forms of growth.

Interactions and regulation (reference wiring, genes placed by orthology):
- Key: -> activation, -| inhibition, => induced expression, =| repressed expression, --- binding, -+- dissociation, ..> indirect effect, -/- lost interaction, ... state change.
- the complex of AWU82_08340 [chpC] + AWU82_08325 [pilI] + AWU82_08330 [pilJ] + AWU82_08335 [chpA] -> AWU82_08320 [pilH]; AWU82_08315 [pilG] (phosphorylation)
- AWU82_09320 [crp]/AWU82_20800 [crp]/AWU82_23375 [crp] =| AWU82_00630 [flrA]
- AWU82_23920 [sagS] -> AWU82_00685 [hptB] (phosphorylation)
- AWU82_00685 [hptB] -> AWU82_00680 [hsbR] (phosphorylation)
- AWU82_00680 [hsbR] -| AWU82_00675 [hsbA] (phosphorylation)
- AWU82_00675 [hsbA] -| flgM
- flgM -| fliA
- AWU82_25045 [two-component system, sensor histidine kinase] -> AWU82_00685 [hptB] (phosphorylation)
- AWU82_16855 [ladS] -> AWU82_25100 [barA]
- AWU82_25100 [barA] -> AWU82_12875 [uvrY] (phosphorylation)
- csrA =| icmF group (icmF, clpV, AWU82_07080 [stp1], AWU82_07065 [impJ], AWU82_07000 [impB], AWU82_07005 [impC], AWU82_03255 [hcp], AWU82_04850 [hcp], AWU82_15460 [hcp], AWU82_07035 [impH]); AWU82_06530 [algA]/AWU82_19135 [algA]/AWU82_11855 [pslG]
- csrA -| AWU82_17985 [sadC]/AWU82_26275 [sadC] (indirect effect)
- the complex of AWU82_03260 [wspA] + AWU82_03265 [wspB]/AWU82_03275 [wspD] + AWU82_03280 [wspE] -> AWU82_03290 [wspR]; AWU82_03285 [wspF] (phosphorylation)
- AWU82_03285 [wspF] -| AWU82_03260 [wspA]
- AWU82_04775 [retS] -| AWU82_25100 [barA]
- 3',5'-Cyclic diGMP -> AWU82_19090 [alg44]/AWU82_28995 [alg44]
- 3',5'-Cyclic diGMP -| AWU82_00630 [flrA]
- 3',5'-Cyclic diGMP is linked to AWU82_04200 [fimW] (relation type not given)
- AWU82_00630 [flrA] =| AWU82_06530 [algA]/AWU82_19135 [algA]/AWU82_11855 [pslG]

Genes:
- AWU82_08330: chemotaxis protein [K02660]
- AWU82_08325: chemotaxis protein CheW [K02659]
- AWU82_08335: hybrid sensor histidine kinase/response regulator [K06596]
- AWU82_08340: chemotaxis protein [K06598]
- AWU82_08320: response regulator [K02658]
- AWU82_08315: response regulator [K02657]
- AWU82_22325: 3',5'-cyclic-AMP phosphodiesterase [K03651; EC 3.1.4.53]
- AWU82_09320: cAMP-activated global transcriptional regulator CRP [K10914]
- AWU82_20800: Crp/Fnr family transcriptional regulator [K10914]
- AWU82_23375: cyclic nucleotide-binding domain-containing protein [K10914]
- AWU82_00630: sigma-54-dependent Fis family transcriptional regulator [K10941]
- AWU82_09290: anthranilate synthase component I [K01657; EC 4.1.3.27]
- AWU82_09300: aminodeoxychorismate/anthranilate synthase component II [K01658; EC 4.1.3.27]
- AWU82_25100: hybrid sensor histidine kinase/response regulator [K07678; EC 2.7.13.3]
- AWU82_16855: hybrid sensor histidine kinase/response regulator [K20971]
- AWU82_04775: hybrid sensor histidine kinase/response regulator [K20972]
- AWU82_12875: two-component system response regulator UvrY [K07689]
- csrA (AWU82_02600): carbon storage regulator [K03563]
- csrA (AWU82_24495): carbon storage regulator [K03563]
- csrA (AWU82_25370): carbon storage regulator [K03563]
- AWU82_23920: hybrid sensor histidine kinase/response regulator [K20973; EC 2.7.13.3]
- AWU82_25045: hybrid sensor histidine kinase/response regulator [K20974; EC 2.7.13.3]
- AWU82_00685: Hpt domain-containing protein [K20976]
- AWU82_00680: fused response regulator/phosphatase [K20977]
- AWU82_00675: anti-sigma factor antagonist [K20978]
- flgM (AWU82_25255): flagellar biosynthesis anti-sigma factor FlgM [K02398]
- fliA (AWU82_00770): RNA polymerase sigma factor FliA [K02405]
- AWU82_07080: serine/threonine-protein phosphatase [K11915; EC 3.1.3.16]
- icmF (AWU82_07075): type VI secretion system membrane subunit TssM [K11891]
- AWU82_07065: type VI secretion system baseplate subunit TssK [K11893]
- AWU82_07000: type VI secretion system contractile sheath small subunit [K11901]
- AWU82_07005: type VI secretion system contractile sheath large subunit [K11900]
- AWU82_03255: type VI secretion system tube protein Hcp [K11903]
- AWU82_04850: type VI secretion system tube protein Hcp [K11903]
- AWU82_15460: type VI secretion system tube protein Hcp [K11903]
- AWU82_07035: type VI secretion system baseplate subunit TssG [K11895]
- clpV (AWU82_07040): type VI secretion system ATPase TssH [K11907]
- AWU82_03260: methyl-accepting chemotaxis protein [K13487]
- AWU82_03280: hybrid sensor histidine kinase/response regulator [K13490]
- AWU82_03265: chemotaxis protein CheW [K13488]
- AWU82_03275: chemotaxis protein CheW [K13489]
- AWU82_03285: chemotaxis-specific protein-glutamate methylesterase CheB [K13491; EC 3.1.1.61]
- AWU82_03290: diguanylate cyclase response regulator [K11444; EC 2.7.7.65]
- AWU82_17985: GGDEF domain-containing protein [K21019; EC 2.7.7.65]
- AWU82_26275: GGDEF domain-containing protein [K21019; EC 2.7.7.65]
- AWU82_20345: diguanylate cyclase [K21021; EC 2.7.7.65]
- AWU82_14545: bifunctional diguanylate cyclase/phosphodiesterase [K21023; EC 2.7.7.65]
- AWU82_26450: GGDEF domain-containing protein [K21024; EC 3.1.4.52]
- AWU82_06530: mannose-1-phosphate guanylyltransferase/mannose-6-phosphate isomerase [K16011; EC 2.7.7.13, 5.3.1.8]
- AWU82_19135: mannose-1-phosphate guanylyltransferase/mannose-6-phosphate isomerase [K16011; EC 2.7.7.13, 5.3.1.8]
- AWU82_11855: glycosyl hydrolase family 5 [K21000]
- AWU82_19090: hemolysin D [K19291; EC 2.4.1.33]
- AWU82_28995: hemolysin D [K19291; EC 2.4.1.33]
- AWU82_04200: molecular chaperone [K23127]
